L-isoleucine biosynthesis in Anoxybacillus mongoliensis

Class: Amino-acid biosynthesis. Proteins placed by automatic annotation (unreviewed entries).

Sub-pathway: 2-oxobutanoate from L-threonine
Step 1 of 1: threonine ammonia-lyase (EC 4.3.1.19). Genes: ilvA (HNR43_001874, A0A7W8JF44)
  L-threonine = 2-oxobutanoate + NH4(+) [RHEA:22108]

Sub-pathway: L-isoleucine from 2-oxobutanoate
Step 1 of 4: acetolactate synthase (EC 2.2.1.6). Genes: HNR43_000690 (A0A7W8N5R4), HNR43_000691 (A0A7W8N6V9)
  2 pyruvate + H(+) = (2S)-2-acetolactate + CO2 [RHEA:25249]
Step 2 of 4: ketol-acid reductoisomerase (NADP(+)) (EC 1.1.1.86); ketol-acid reductoisomerase [NAD(P)(+)] (EC 1.1.1.383). Genes: ilvC (HNR43_000689, A0A7W8N7T7)
  (2R)-2,3-dihydroxy-3-methylbutanoate + NADP(+) = (2S)-2-acetolactate + NADPH + H(+) [RHEA:22068]
  (2R,3R)-2,3-dihydroxy-3-methylpentanoate + NADP(+) = (S)-2-ethyl-2-hydroxy-3-oxobutanoate + NADPH + H(+) [RHEA:13493]
Step 3 of 4: dihydroxy-acid dehydratase (EC 4.2.1.9). Genes: ilvD (HNR43_001265, A0A7W8JGH0)
  (2R,3R)-2,3-dihydroxy-3-methylpentanoate = (S)-3-methyl-2-oxopentanoate + H2O [RHEA:27694]
  (2R)-2,3-dihydroxy-3-methylbutanoate = 3-methyl-2-oxobutanoate + H2O [RHEA:24809]
Step 4 of 4: branched-chain-amino-acid transaminase (EC 2.6.1.42). Genes: ilvE (HNR43_000692, A0A7W8N677)
  L-isoleucine + 2-oxoglutarate = (S)-3-methyl-2-oxopentanoate + L-glutamate [RHEA:24801]
  L-valine + 2-oxoglutarate = 3-methyl-2-oxobutanoate + L-glutamate [RHEA:24813]
  L-leucine + 2-oxoglutarate = 4-methyl-2-oxopentanoate + L-glutamate [RHEA:18321]
